AMP biosynthesis via salvage pathway in Pelotomaculum schinkii

Class: Purine metabolism. Proteins placed by automatic annotation (unreviewed entries).

Sub-pathway: AMP from ADP
Step 1 of 1: adenylate kinase (EC 2.7.4.3). Genes: adk (Psch_00475, A0A4Y7RDU8)
  AMP + ATP = 2 ADP [RHEA:12973]
